Cell wall organisation > cell wall proteins > hydroxyproline-rich glycoprotein activities > arabinogalactan-protein activities
Elaeis guineensis, MapMan bin assignment (PLAZA 5.0)

Identifier: 21.4.1.1
Parent bin: Cell wall organisation > cell wall proteins > hydroxyproline-rich glycoprotein activities
Child terms with annotated genes: Cell wall organisation > cell wall proteins > hydroxyproline-rich glycoprotein activities > arabinogalactan-protein activities > classical arabinogalactan protein (1); Cell wall organisation > cell wall proteins > hydroxyproline-rich glycoprotein activities > arabinogalactan-protein activities > Fasciclin-type arabinogalactan protein (FLA) (26); Cell wall organisation > cell wall proteins > hydroxyproline-rich glycoprotein activities > arabinogalactan-protein activities > Xylogen-type arabinogalactan protein (XYP/XYLP) (14); Cell wall organisation > cell wall proteins > hydroxyproline-rich glycoprotein activities > arabinogalactan-protein activities > arabinogalactan protein glycosylation (5)

Cell wall organisation > cell wall proteins > hydroxyproline-rich glycoprotein activities > arabinogalactan-protein activities > classical arabinogalactan protein (1):
- p5.00_sc00009_p0145

Cell wall organisation > cell wall proteins > hydroxyproline-rich glycoprotein activities > arabinogalactan-protein activities > Fasciclin-type arabinogalactan protein (FLA) (26):
p5.00_sc00001_p0524 p5.00_sc00002_p0394 p5.00_sc00003_p0037 p5.00_sc00005_p0209 p5.00_sc00016_p0077 p5.00_sc00033_p0023 p5.00_sc00037_p0174 p5.00_sc00042_p0085 p5.00_sc00044_p0143 p5.00_sc00055_p0036 p5.00_sc00055_p0037 p5.00_sc00065_p0033 p5.00_sc00070_p0004 p5.00_sc00070_p0005 p5.00_sc00087_p0055 p5.00_sc00111_p0005 p5.00_sc00121_p0052 p5.00_sc00170_p0053 p5.00_sc00200_p0006 p5.00_sc00232_p0009 p5.00_sc00254_p0028 p5.00_sc00323_p0003 p5.00_sc00406_p0012 p5.00_sc00880_p0001 p5.00_sc01021_p0002
p5.00_sc04386_p0001

Cell wall organisation > cell wall proteins > hydroxyproline-rich glycoprotein activities > arabinogalactan-protein activities > Xylogen-type arabinogalactan protein (XYP/XYLP) (14):
- p5.00_sc00015_p0116
- p5.00_sc00027_p0129
- p5.00_sc00027_p0130
- p5.00_sc00054_p0045
- p5.00_sc00054_p0046
- p5.00_sc00095_p0033
- p5.00_sc00095_p0034
- p5.00_sc00095_p0035
- p5.00_sc00095_p0039
- p5.00_sc00104_p0029
- p5.00_sc00151_p0066
- p5.00_sc00291_p0002
- p5.00_sc00490_p0001
- p5.00_sc15019_p0001

Cell wall organisation > cell wall proteins > hydroxyproline-rich glycoprotein activities > arabinogalactan-protein activities > arabinogalactan protein glycosylation (5):
- p5.00_sc00018_p0069
- p5.00_sc00025_p0176
- p5.00_sc00027_p0126
- p5.00_sc00126_p0075
- p5.00_sc00136_p0040
